A KEGG organism pathway
Organism: Natator depressus (flatback sea turtle) (Eukaryotes > Animals > Reptiles > Testudines)
Genes are placed on KEGG's reference pathway by orthology. The organism may not use every step.
Only part of this genome's gene assignments is listed here.

[Reaction sequence 1]
Step 1: Lactosylceramide => GM3. CMP-N-acetylneuraminate + Lactosylceramide <=> CMP + GM3 (R05937, EC 2.4.3.9). Catalysed by lactosylceramide alpha-2,3-sialyltransferase (sialyltransferase 9): ST3GAL5 (141986856).
Step 2: GM3 => GD3. CMP-N-acetylneuraminate + GM3 <=> CMP + GD3 (R05940, EC 2.4.3.8). Catalysed by alpha-N-acetylneuraminate alpha-2,8-sialyltransferase (sialyltransferase 8A): ST8SIA1 (141976624).
Step 3: GD3 => GT3. CMP-N-acetylneuraminate + GD3 <=> CMP + GT3 (R05947, EC 2.4.3.8). Catalysed by alpha-N-acetyl-neuraminate alpha-2,8-sialyltransferase (sialyltransferase 8E): ST8SIA5 (141987202); alpha-N-acetylneuraminate alpha-2,8-sialyltransferase (sialyltransferase 8A): ST8SIA1.

[Further reactions]
Lactosylceramide => GA2. UDP-N-acetyl-D-galactosamine + Lactosylceramide <=> UDP + GA2 (R05938, EC 2.4.1.92). Catalysed by (N-Acetylneuraminyl)-galactosylglucosylceramide N-acetylgalactosaminyltransferase: B4GALNT1 (141975356).
GA2 => Asialo-GM1. UDP-D-galactose + GA2 <=> UDP + Asialo-GM1 (R05956, EC 2.4.1.62). Catalysed by ganglioside galactosyltransferase: B3GALT4 (141999077).
Asialo-GM1 => GM1b. CMP-N-acetylneuraminate + Asialo-GM1 <=> CMP + GM1b (R05957, EC 2.4.3.2). Catalysed by beta-galactoside alpha-2,3-sialyltransferase (sialyltransferase 4A): ST3GAL1 (141982082); beta-galactoside alpha-2,3-sialyltransferase (sialyltransferase 4B): ST3GAL2 (141996416), 141997434.
GM1b => GD1c. CMP-N-acetylneuraminate + GM1b <=> CMP + GD1c (R05958). Catalysed by alpha-N-acetyl-neuraminate alpha-2,8-sialyltransferase (sialyltransferase 8E): ST8SIA5.
GM1b => GD1a. CMP-N-acetylneuraminate + GM1b <=> CMP + GD1a (R05959, EC 2.4.3.7). Catalysed by N-acetylgalactosaminide alpha-2,6-sialyltransferase (sialyltransferase 7D): ST6GALNAC4 (141999942); N-acetylgalactosaminide alpha-2,6-sialyltransferase (sialyltransferase 7E): ST6GALNAC5 (141992424).
GM3 => GM2. UDP-N-acetyl-D-galactosamine + GM3 <=> UDP + GM2 (R05939, EC 2.4.1.92). Catalysed by (N-Acetylneuraminyl)-galactosylglucosylceramide N-acetylgalactosaminyltransferase: B4GALNT1.
GM2 => GM1. UDP-D-galactose + GM2 <=> UDP + GM1 (R05941, EC 2.4.1.62). Catalysed by ganglioside galactosyltransferase: B3GALT4.
GM1 => GD1a. CMP-N-acetylneuraminate + GM1 <=> CMP + GD1a (R05942, EC 2.4.3.2). Catalysed by beta-galactoside alpha-2,3-sialyltransferase (sialyltransferase 4A): ST3GAL1; beta-galactoside alpha-2,3-sialyltransferase (sialyltransferase 4B): ST3GAL2, 141997434.
GD1a => GT1a. CMP-N-acetylneuraminate + GD1a <=> CMP + GT1a (R05943, EC 2.4.3.-). Catalysed by alpha-N-acetyl-neuraminate alpha-2,8-sialyltransferase (sialyltransferase 8E): ST8SIA5.
GM1 => GM2. GM1 + H2O <=> GM2 + D-Galactose (R06010, EC 3.2.1.23). Catalysed by beta-galactosidase: GLB1 (141982913).
GD3 => GD2. UDP-N-acetyl-D-galactosamine + GD3 <=> UDP + GD2 (R05946, EC 2.4.1.92). Catalysed by (N-Acetylneuraminyl)-galactosylglucosylceramide N-acetylgalactosaminyltransferase: B4GALNT1.
GD2 => GD1b. UDP-D-galactose + GD2 <=> UDP + GD1b (R05948, EC 2.4.1.62). Catalysed by ganglioside galactosyltransferase: B3GALT4.
GD1b => GT1b. CMP-N-acetylneuraminate + GD1b <=> CMP + GT1b (R05949, EC 2.4.3.2). Catalysed by beta-galactoside alpha-2,3-sialyltransferase (sialyltransferase 4A): ST3GAL1; beta-galactoside alpha-2,3-sialyltransferase (sialyltransferase 4B): ST3GAL2, 141997434.
GT1b => GQ1b. CMP-N-acetylneuraminate + GT1b <=> CMP + GQ1b (R05950, EC 2.4.99.-). Catalysed by alpha-N-acetyl-neuraminate alpha-2,8-sialyltransferase (sialyltransferase 8E): ST8SIA5.
GT3 => GT2. UDP-N-acetyl-D-galactosamine + GT3 <=> UDP + GT2 (R05952, EC 2.4.1.92). Catalysed by (N-Acetylneuraminyl)-galactosylglucosylceramide N-acetylgalactosaminyltransferase: B4GALNT1.
GT2 => GT1c. UDP-D-galactose + GT2 <=> UDP + GT1c (R05953, EC 2.4.1.62). Catalysed by ganglioside galactosyltransferase: B3GALT4.

[Other genes on the map]
SLC33A1 (141993897): MFS transporter, PAT family, solute carrier family 33 (acetyl-CoA transportor), member 1 [K03372; EC 2.3.1.-]

The pathway described above: Glycosphingolipid biosynthesis - ganglio series - Natator depressus (flatback sea turtle)
KEGG pathway nds00604
Class: Metabolism > Glycan biosynthesis and metabolism

[Modules complete in this genome]
Glycosphingolipid biosynthesis, ganglio series, LacCer => GT3 (M00069)
